A KEGG organism pathway
Organism: Papilio xuthus (Asian swallowtail) (Eukaryotes > Animals > Insects > Lepidoptera)
Projected from a reference pathway through KEGG orthologs, so not all of it need apply to this organism.

Interactions and regulation (reference wiring, genes placed by orthology):
* Key: -> activation, -| inhibition, => induced expression, =| repressed expression, --- binding, -+- dissociation, ..> indirect effect, -/- lost interaction, ... state change.
* 106113421 [INS]/106126592 [INS] -> chico
* 106113421 [INS]/106126592 [INS] -> Ras85D/Ras64B/106119681 [MRAS] (indirect effect)
* chico -> Pi3K92E/Pi3K21B
* Pi3K92E/Pi3K21B -> Phosphatidylinositol-3,4,5-trisphosphate (phosphorylation)
* Phosphatidylinositol-3,4,5-trisphosphate -> Pdk1
* Pdk1 -> Akt/106121619 [AKT] (phosphorylation)
* Akt/106121619 [AKT] -| the complex of gig + Tsc1 (phosphorylation)
* the complex of gig + Tsc1 -| Rheb
* Rheb -> the complex of raptor + mTor/TOR1 + Lst8
* the complex of raptor + mTor/TOR1 + Lst8 -> Tap42; S6k
* the complex of raptor + mTor/TOR1 + Lst8 -| Atg1; 106118686 [ATG13]/106126354 [ATG13] (phosphorylation)
* S6k -| chico (indirect effect)
* Tap42 -> mts
* mts -| Atg1 (dephosphorylation)
* Atg1 -> 106120205 [ATG2]; Atg17; 106118686 [ATG13]/106126354 [ATG13]; Atg6; 106118094 [AMBRA1] (phosphorylation)
* Atg1 -> Atg14
* Atg1 --- Atg101
* 106118686 [ATG13]/106126354 [ATG13] -> Atg9; Atg14; Tango5
* 106118686 [ATG13]/106126354 [ATG13] --- Atg17; Atg101
* Atg17 -> Atg16
* Tango5 -> Atg6
* Atg6 -> 106122217 [NRBF2]; Pi3K59F
* 106122217 [NRBF2] -> Pi3K59F
* Pi3K59F -> 1-Phosphatidyl-D-myo-inositol (phosphorylation)
* Atg14 -> 106122217 [NRBF2]
* Atg14 --- Atg6
* 106120205 [ATG2] --- 106120998 [WIPI1_2]/106118816 [WDR45]/106120787 [WDR45]
* 106120998 [WIPI1_2]/106118816 [WDR45]/106120787 [WDR45] -> Atg16
* 106118094 [AMBRA1] -> Atg6 (phosphorylation)
* 106118094 [AMBRA1] -> 106113379 [TRAF6]
* 106113379 [TRAF6] -> Atg1 (ubiquitination)
* Ras85D/Ras64B/106119681 [MRAS] -> Pdk1 (indirect effect)
* Pten -| Phosphatidylinositol-3,4,5-trisphosphate (dephosphorylation)
* Dsor1 -> rl (phosphorylation)
* rl -> the complex of gig + Tsc1 (phosphorylation)
* Rab8/Rab39 --- GDP
* Rab8/Rab39 --- GTP
* Rab8/Rab39 -> 106124580 [SQSTM1]
* 106120093 [HIF1A] -> BNIP3 (indirect effect)
* BNIP3 -| Rheb
* the complex of RagA-B + RagC-D -> the complex of raptor + mTor/TOR1 + Lst8
* Lst8 --- mTor/TOR1
* Lkb1 -> AMPKalpha (phosphorylation)
* AMPKalpha -> the complex of gig + Tsc1 (phosphorylation)
* AMPKalpha -| raptor (phosphorylation)
* raptor --- mTor/TOR1
* 106117999 [CAMKK2] -> AMPKalpha (phosphorylation)
* Tak1 -> AMPKalpha (phosphorylation)
* Pka-C1 group (Pka-C1, 106123518 [PKA], 106123519 [PKA], 106127669 [PKA]) -| AMPKalpha; Atg1; 106118686 [ATG13]/106126354 [ATG13]; 106116859 [MAP1LC] (phosphorylation)
* Itpr -| Atg6
* Syx17 -> Atg14
* 106123593 [SUPT20H] -> Atg9
* Uvrag -| Atg14 (indirect effect)
* Uvrag -> Atg6
* Ire1 -> bsk (indirect effect)
* 106116788 [EIF2AK3] -> eIF2alpha (phosphorylation)
* Gcn2 -> eIF2alpha (phosphorylation)
* 106123402 [HMGB1] -> Atg6
* Vps15 -> Pi3K59F
* 106117788 [MTMR3_4] -| 1-Phosphatidyl-1D-myo-inositol 3-phosphate (dephosphorylation)
* 1-Phosphatidyl-1D-myo-inositol 3-phosphate -> 106120998 [WIPI1_2]/106118816 [WDR45]/106120787 [WDR45]
* Atg7 -> Atg12; 106116859 [MAP1LC]
* Atg12 --- Atg5
* Atg10 -> Atg12
* Atg16 --- the complex of Atg5 + Atg12
* 106120638 [RAB33B] -> Atg16
* the complex of Atg12 + Atg5 + Atg16 -> Atg3
* the complex of Atg12 + Atg5 + Atg16 -> 106116859 [MAP1LC] (indirect effect)
* Atg3 -> 106116859 [MAP1LC]
* Atg4b/Atg4a -> 106116859 [MAP1LC]
* Phosphatidylethanolamine --- 106116859 [MAP1LC]
* 106116859 [MAP1LC] --- bchs/106124580 [SQSTM1]
* bchs/106124580 [SQSTM1] --- RpL40/106116276 [UBB_C]
* Syx17 --- Snap29
* Ykt6 --- Snap29
* Snap29 --- Syx7
* 106116859 [MAP1LC] --- 106117544 [EPG5]; 106117333 [PLEKHM1]; Vps11 group (Vps11, Vps16A, dor, car, Vps39, lt); Bruce; Grasp65
* 106117544 [EPG5] --- Rab7
* Grasp65 --- 106127683 [LAMP1_2]
* Vps11 group --- Rab7
* 106117333 [PLEKHM1] --- Rab7

Genes:
* 106113421: bombyxin A-2-like [K04526]
* 106126592: insulin-like [K04526]
* chico (106126509): insulin receptor substrate 1 [K16172]
* Pi3K92E (106128370): phosphatidylinositol 4,5-bisphosphate 3-kinase catalytic subunit delta isoform [K00922; EC 2.7.1.153]
* Pi3K21B (106127430): phosphatidylinositol 3-kinase regulatory subunit gamma [K02649]
* Pdk1 (106121263): 3-phosphoinositide-dependent protein kinase 1 [K06276; EC 2.7.11.1]
* Akt (106121565): RAC serine/threonine-protein kinase-like [K04456; EC 2.7.11.1]
* 106121619: RAC-alpha serine/threonine-protein kinase-like isoform X1 [K04456; EC 2.7.11.1]
* Pten (106126794): phosphatidylinositol 3,4,5-trisphosphate 3-phosphatase and dual-specificity protein phosphatase PTEN isoform X1 [K01110; EC 3.1.3.16, 3.1.3.48, 3.1.3.67]
* Ras85D (106122517): GTPase HRas [K07827]
* 106119681: ras-related protein M-Ras-like [K07831]
* Ras64B (106122129): ras-like protein 2 [K07830]
* Dsor1 (106119435): dual specificity mitogen-activated protein kinase kinase dSOR1 [K04368; EC 2.7.12.2]
* rl (106127184): mitogen-activated protein kinase 1-like [K04371; EC 2.7.11.24]
* 106120093: hypoxia-inducible factor 1-alpha-like isoform X1 [K08268]
* gig (106118798): tuberin [K07207]
* Tsc1 (106120563): hamartin-like [K07206]
* BNIP3 (106126047): BCL2/adenovirus E1B 19 kDa protein-interacting protein 3 isoform X1 [K15464]
* Rheb (106125116): GTP-binding protein Rheb homolog [K07208]
* raptor (106119010): protein raptor homolog [K07204]
* mTor (106126681): serine/threonine-protein kinase mTOR [K07203; EC 2.7.11.1]
* TOR1 (106126722): serine/threonine-protein kinase mTOR-like [K07203; EC 2.7.11.1]
* Lst8 (106115610): target of rapamycin complex subunit lst8 [K08266]
* S6k (106128332): ribosomal protein S6 kinase beta-1 isoform X1 [K04688; EC 2.7.11.1]
* Tap42 (106124006): immunoglobulin-binding protein 1 [K17606]
* mts (106126792): serine/threonine-protein phosphatase 2A catalytic subunit beta isoform isoform X1 [K04382; EC 3.1.3.16]
* Atg1 (106115857): serine/threonine-protein kinase unc-51 isoform X1 [K08269; EC 2.7.11.1]
* 106118686: autophagy-related protein 13 homolog [K08331]
* 106126354: autophagy-related protein 13 homolog [K08331]
* Atg101 (106115756): autophagy-related protein 101 [K19730]
* Atg17 (106127688): RB1-inducible coiled-coil protein 1 isoform X1 [K17589]
* 106120205: autophagy-related protein 2 homolog A isoform X1 [K17906]
* 106120998: WD repeat domain phosphoinositide-interacting protein 2 [K17908]
* 106118816: WD repeat domain phosphoinositide-interacting protein 3-like [K22991]
* 106120787: WD repeat domain phosphoinositide-interacting protein 4-like [K22991]
* Atg9 (106126412): autophagy-related protein 9A [K17907]
* 106123593: transcription factor SPT20 homolog [K21245]
* Rab8 (106119940): ras-related protein Rab-8A isoform X1 [K07901]
* Rab39 (106116783): ras-related protein Rab-39B [K07925]
* 106124580: protein ref(2)P-like isoform X1 [K14381]
* IKKepsilon (106114462): serine/threonine-protein kinase TBK1 [K05410; EC 2.7.11.10]
* Rab1 (106120138): ras-related protein Rab-1A [K07874]
* RagA-B (106116962): ras-related GTP-binding protein A [K16185]
* RagC-D (106124933): ras-related GTP-binding protein C [K16186]
* Lkb1 (106125480): serine/threonine-protein kinase STK11 [K07298; EC 2.7.11.1]
* AMPKalpha (106117998): 5'-AMP-activated protein kinase catalytic subunit alpha-2 [K07198; EC 2.7.11.31]
* Pka-C1 (106122150): cAMP-dependent protein kinase catalytic subunit [K04345; EC 2.7.11.11]
* 106123518: cAMP-dependent protein kinase catalytic subunit alpha-like [K04345; EC 2.7.11.11]
* 106123519: cAMP-dependent protein kinase catalytic subunit alpha-like [K04345; EC 2.7.11.11]
* 106127669: cAMP-dependent protein kinase catalytic subunit alpha-like [K04345; EC 2.7.11.11]
* bsk (106125616): stress-activated protein kinase JNK isoform X1 [K04440; EC 2.7.11.24]
* Atg6 (106125835): beclin-1-like protein [K08334]
* 106122217: nuclear receptor-binding factor 2-like [K21246]
* Vps15 (106128489): phosphoinositide 3-kinase regulatory subunit 4 isoform X1 [K08333; EC 2.7.11.1]
* Pi3K59F (106122537): phosphatidylinositol 3-kinase catalytic subunit type 3 [K00914; EC 2.7.1.137]
* Atg14 (106113073): beclin 1-associated autophagy-related key regulator [K17889]
* 106118094: uncharacterized protein LOC106118094 [K17985]
* 106113379: TNF receptor-associated factor 6-like [K03175; EC 2.3.2.27]
* Tango5 (106117876): vacuole membrane protein 1 isoform X1 [K21248]
* Syx17 (106113338): syntaxin-17 [K08491]
* Uvrag (106125795): uncharacterized protein LOC106125795 isoform X1 [K21249]
* 106117999: calcium/calmodulin-dependent protein kinase kinase 2 isoform X1 [K07359; EC 2.7.11.17]
* Tak1 (106126784): mitogen-activated protein kinase kinase kinase 7-like [K04427; EC 2.7.11.25]
* Ire1 (106119136): serine/threonine-protein kinase/endoribonuclease IRE1 [K08852; EC 2.7.11.1, 3.1.26.-]
* Itpr (106123130): inositol 1,4,5-trisphosphate receptor isoform X1 [K04958]
* 106123402: high mobility group protein DSP1-like isoform X1 [K10802]
* 106116788: eukaryotic translation initiation factor 2-alpha kinase-like isoform X1 [K08860; EC 2.7.11.1]
* Gcn2 (106119890): eukaryotic translation initiation factor 2-alpha kinase 4 [K16196; EC 2.7.11.1]
* eIF2alpha (106119975): eukaryotic translation initiation factor 2 subunit 1 [K03237]
* 106117788: myotubularin-related protein 4 isoform X1 [K18082; EC 3.1.3.48, 3.1.3.64, 3.1.3.95]
* Atg12 (106121084): ubiquitin-like protein ATG12 [K08336]
* Atg5 (106117040): autophagy protein 5 [K08339]
* Atg16 (106122464): autophagy-related protein 16-1 isoform X1 [K17890]
* Atg7 (106119404): ubiquitin-like modifier-activating enzyme ATG7 [K08337]
* Atg10 (106124331): ubiquitin-like-conjugating enzyme ATG10 [K17888]
* Atg3 (106125908): ubiquitin-like-conjugating enzyme ATG3 [K08343]
* 106120638: putative Ras-related protein Rab-33 [K07920]
* 106116859: uncharacterized protein LOC106116859 isoform X1 [K10435]
* Atg4b (106120239): cysteine protease ATG4D [K08342; EC 3.4.22.-]
* Atg4a (106127496): cysteine protease ATG4B [K08342; EC 3.4.22.-]
* bchs (106126097): WD repeat and FYVE domain-containing protein 3 isoform X1 [K22262]
* RpL40 (106126809): ubiquitin-60S ribosomal protein L40 [K02927]
* 106116276: polyubiquitin-C [K08770]
* Snap29 (106117904): synaptosomal-associated protein 29 [K08509]
* Ykt6 (106121756): synaptobrevin homolog YKT6 [K08516]
* Syx7 (106126162): syntaxin-12 [K08488]
* 106117544: uncharacterized protein LOC106117544 [K23883]
* 106117333: sorting nexin-29-like [K23282]
* Vps11 (106126815): vacuolar protein sorting-associated protein 11 homolog [K20179]
* Vps16A (106113518): vacuolar protein sorting-associated protein 16 homolog [K20180]
* dor (106121379): vacuolar protein sorting-associated protein 18 homolog [K20181]
* car (106118017): vacuolar protein sorting-associated protein 33A [K20182]
* Vps39 (106121674): vam6/Vps39-like protein [K20183]
* lt (106119075): vacuolar protein sorting-associated protein 41 homolog [K20184]
* Bruce (106120096): baculoviral IAP repeat-containing protein 6 isoform X1 [K10586; EC 2.3.2.23]
* Grasp65 (106128413): Golgi reassembly-stacking protein 2 [K26797]
* Rab7 (106116974): ras-related protein Rab-7a [K07897; EC 3.6.5.2]
* 106127683: lysosome-associated membrane glycoprotein 1-like [K06528]
* CatD (106116799): lysosomal aspartic protease [K01379; EC 3.4.23.5]
* 106116720: cathepsin L-like [K01365; EC 3.4.22.15]
* 106116721: cathepsin L-like isoform X1 [K01365; EC 3.4.22.15]
* 106116882: cathepsin L1-like [K01365; EC 3.4.22.15]
* 106116636: cathepsin B-like [K01363; EC 3.4.22.1]
* CtsB (106118961): cathepsin B [K01363; EC 3.4.22.1]

Compounds on the reference map, across all species:
GDP; GTP; Phosphatidylethanolamine; 1-Phosphatidyl-D-myo-inositol; 1-Phosphatidyl-1D-myo-inositol 3-phosphate; Phosphatidylinositol-3,4,5-trisphosphate

Name of this pathway: Autophagy - animal - Papilio xuthus (Asian swallowtail)
KEGG pathway pxu04140
Class: Cellular Processes > Transport and catabolism

Autophagy (or macroautophagy) is a cellular catabolic pathway involving in protein degradation, organelle turnover, and non-selective breakdown of cytoplasmic components, which is evolutionarily conserved among eukaryotes and exquisitely regulated. This progress initiates with production of the autophagosome, a double-membrane intracellular structure of reticular origin that engulfs cytoplasmic contents and ultimately fuses with lysosomes for cargo degradation. Autophagy is regulated in response to extra- or intracellular stress and signals such as starvation, growth factor deprivation and ER stress. Constitutive level of autophagy plays an important role in cellular homeostasis and maintains quality control of essential cellular components.

Related pathways:
* Protein processing in endoplasmic reticulum; Lysosome; mTOR signaling pathway
